MapMan bin: Coenzyme metabolism > FMN/FAD biosynthesis > pyrimidine reductase (PyrR)
Species: Setaria viridis
Database: MapMan bin assignment (PLAZA 5.0)
Identifier: 7.10.5
Parent bin: Coenzyme metabolism > FMN/FAD biosynthesis

Genes assigned to this bin (1):
- LOC117851260 (riboflavin biosynthesis protein PYRR, chloroplastic)
